Clusters of the STRING functional association network
Organism: Helianthus annuus

Mixed, incl. Regulation of gene expression by genomic imprinting, and Pentatricopeptide repeat-containing protein PPR5-like: A0A251RLI9, A0A251S300, A0A251S9B5, A0A251SBZ8, A0A251T027, A0A251T7E7, A0A251TVF3
Mixed, incl. Cold shock domain, and Zinc finger, RanBP2-type superfamily: A0A251RMH1, A0A251RNL2, A0A251RR71, A0A251RUN9, A0A251S3Q0, A0A251S726, A0A251S855, CSDP1, A0A251SB17, A0A251SGU3, A0A251SHE3, A0A251SI95, A0A251SJ19, A0A251SLM7, A0A251SND5, A0A251SPX6, A0A251T0I5, A0A251T2J2, A0A251T3W6, A0A251T5I0, A0A251T5W7, A0A251T7Q0, A0A251T7W1, A0A251T9A0, A0A251TAH4, A0A251TCA2, ATRBP45A, A0A251TGI4, A0A251TJY7, GRP2, A0A251TNX1, A0A251TTJ6, A0A251TVR5, A0A251TY06, A0A251TZ63, A0A251U1T7, A0A251U3N4, ATPTB2, A0A251U5A2, A0A251U630, A0A251U6X3, A0A251U7J2, A0A251U7Q3, A0A251UAP8, A0A251UDU6, A0A251UFA4, A0A251UFK5, A0A251UHY4, A0A251UKE0, PTB3, A0A251UR35, A0A251UYY0, A0A251V4N1, A0A251VA85, UBA2A, A0A251VKM3, A0A251VKU3, A0A251VME5, A0A251VQZ0
Mostly uncharacterized, incl. Chloroplast RNA modification, and Mitochondrial mRNA modification: A0A251RUR1, A0A251RYF8, A0A251S011, A0A251SA27, A0A251SIT8, A0A251UG34, A0A251UHL1, A0A251UKN7, A0A251VB40, A0A251VD57, A0A251VDV1
Mixed, incl. Chloroplast RNA modification, and Pentacotripeptide-repeat region of PRORP: A0A251RUR1, A0A251RYF8, A0A251S011, A0A251SA27, A0A251SIT8, A0A251VDV1
Mixed, incl. Cold shock domain, and Zinc finger, RanBP2-type superfamily: A0A251RMH1, A0A251RNL2, A0A251RR71, A0A251RUN9, A0A251S3Q0, A0A251S726, A0A251S855, CSDP1, A0A251SGU3, A0A251SHE3, A0A251SI95, A0A251SJ19, A0A251SLM7, A0A251SND5, A0A251SPX6, A0A251T0I5, A0A251T3W6, A0A251T5I0, A0A251T5W7, A0A251T7Q0, A0A251T7W1, A0A251T9A0, A0A251TAH4, A0A251TCA2, A0A251TGI4, A0A251TJY7, GRP2, A0A251TNX1, A0A251TTJ6, A0A251TVR5, A0A251TY06, A0A251TZ63, A0A251U3N4, ATPTB2, A0A251U5A2, A0A251U630, A0A251U6X3, A0A251U7J2, A0A251U7Q3, A0A251UAP8, A0A251UDU6, A0A251UFA4, A0A251UFK5, A0A251UHY4, A0A251UKE0, PTB3, A0A251UR35, A0A251UYY0, A0A251V4N1, A0A251VA85, UBA2A, A0A251VKM3, A0A251VKU3, A0A251VQZ0
siRNA binding, and Mitochondrial RNA processing: A0A251SDV4, A0A251SWC3, GR-RBP4, A0A251UK22, ATGRP2
Mixed, incl. Cold shock domain, and Zinc finger, RanBP2-type superfamily: A0A251RMH1, A0A251RNL2, A0A251RR71, A0A251RUN9, A0A251S3Q0, A0A251S726, A0A251S855, CSDP1, A0A251SGU3, A0A251SHE3, A0A251SI95, A0A251SJ19, A0A251SLM7, A0A251SND5, A0A251SPX6, A0A251T0I5, A0A251T3W6, A0A251T5I0, A0A251T7Q0, A0A251T9A0, A0A251TAH4, A0A251TCA2, A0A251TGI4, A0A251TJY7, GRP2, A0A251TVR5, A0A251TY06, A0A251TZ63, A0A251U3N4, ATPTB2, A0A251U5A2, A0A251U630, A0A251U6X3, A0A251U7J2, A0A251U7Q3, A0A251UAP8, A0A251UDU6, A0A251UFK5, A0A251UHY4, A0A251UKE0, PTB3, A0A251UR35, A0A251UYY0, A0A251VA85, UBA2A, A0A251VKM3, A0A251VKU3, A0A251VQZ0
GPCR-chaperone, and Pentacotripeptide-repeat region of PRORP: A0A251S4Q0, A0A251SLV7, A0A251SNZ2, A0A251TBK0, A0A251UE73, A0A251VKP9
Pentacotripeptide-repeat region of PRORP, and PPR repeat: A0A251SBF6, A0A251SXV8, A0A251TFK8, A0A251U690, A0A251VB45
Mixed, incl. Cold shock domain, and Zinc finger, RanBP2-type superfamily: A0A251RMH1, A0A251RNL2, A0A251RR71, A0A251RUN9, A0A251S3Q0, A0A251S726, A0A251S855, CSDP1, A0A251SGU3, A0A251SHE3, A0A251SI95, A0A251SJ19, A0A251SPX6, A0A251T0I5, A0A251T3W6, A0A251T5I0, A0A251T7Q0, A0A251T9A0, A0A251TAH4, A0A251TCA2, A0A251TGI4, A0A251TJY7, A0A251TVR5, A0A251TY06, A0A251TZ63, A0A251U3N4, ATPTB2, A0A251U5A2, A0A251U630, A0A251U6X3, A0A251U7J2, A0A251U7Q3, A0A251UAP8, A0A251UDU6, A0A251UFK5, A0A251UHY4, PTB3, A0A251UR35, A0A251UYY0, A0A251VA85, A0A251VKM3, A0A251VKU3, A0A251VQZ0
Mixed, incl. Smr domain, and NusG-like, N-terminal: A0A251RRI4, SVR7, A0A251S8J3, A0A251SRB3, A0A251T716, A0A251TD33, A0A251TEW2, A0A251THK0, A0A251TKC9, PTAC13, PGR3, A0A251U2C5, A0A251VQ49, MEE40, A0A251VTJ2
Mixed, incl. rRNA primary transcript binding, and Sigma-70 region 3: A0A251S8J3, A0A251SRB3, A0A251TD33, A0A251VQ49, MEE40
NusG-like, N-terminal, and Smr domain: A0A251THK0, A0A251TKC9, PTAC13, PGR3, A0A251U2C5
Chloroplast RNA modification, and PPR repeat family: A0A251RQY8, A0A251RVB1, A0A251S5G5, A0A251SX96, A0A251SZQ7, SLO1, A0A251TG01, A0A251TGD4, A0A251TGX5, A0A251TV67, A0A251TW78, A0A251UER6, A0A251UIZ7, A0A251V6D9
PPR repeat family: A0A251SX96, A0A251TG01, A0A251TGD4, A0A251TV67, A0A251TW78, A0A251UER6
Mixed, incl. Cold shock domain, and Zinc finger, RanBP2-type superfamily: A0A251RMH1, A0A251RNL2, A0A251RR71, A0A251RUN9, A0A251S3Q0, A0A251S726, A0A251S855, CSDP1, A0A251SHE3, A0A251SJ19, A0A251SPX6, A0A251T0I5, A0A251T3W6, A0A251T5I0, A0A251T7Q0, A0A251T9A0, A0A251TAH4, A0A251TCA2, A0A251TGI4, A0A251TJY7, A0A251TVR5, A0A251TY06, A0A251TZ63, A0A251U3N4, ATPTB2, A0A251U5A2, A0A251U630, A0A251U6X3, A0A251U7J2, A0A251U7Q3, A0A251UDU6, A0A251UHY4, PTB3, A0A251UR35, A0A251VA85, A0A251VKM3, A0A251VKU3, A0A251VQZ0
DYW family of nucleic acid deaminases, and PPR repeat: A0A251RU00, A0A251RU52, A0A251SGG7, A0A251SXV5, A0A251T3L0, A0A251TLM1, A0A251UCN3, A0A251VC23
PPR repeat family , and E+ motif: A0A251RZ06, A0A251RZK7, A0A251S9Z7, A0A251SB24, A0A251SMM6, A0A251STI8, A0A251SUM4, A0A251SWX8, A0A251T966, A0A251TPZ0, A0A251TU18, A0A251TYQ8, A0A251U0Y0, A0A251U2H8, A0A251UDI7, A0A251UFF3, A0A251UGR5, A0A251UHH6, A0A251V6P3, A0A251V803, A0A251VC92, A0A251VF02, A0A251VIT8, A0A251VQI7
PPR repeat family , and PPR repeat: A0A251RZ06, A0A251SMM6, A0A251STI8, A0A251SUM4, A0A251SWX8, A0A251T966, A0A251TU18, A0A251TYQ8, A0A251U2H8, A0A251UDI7, A0A251UFF3, A0A251UHH6, A0A251V6P3, A0A251V803, A0A251VF02, A0A251VQI7
Pentatricopeptide repeat domain: A0A251RZ06, A0A251SMM6, A0A251STI8, A0A251SUM4, A0A251T966, A0A251TU18, A0A251TYQ8, A0A251U2H8, A0A251UDI7, A0A251V6P3, A0A251V803
Pentatricopeptide repeat domain: A0A251STI8, A0A251SUM4, A0A251T966, A0A251UDI7, A0A251V6P3
Mixed, incl. Cold shock domain, and Zinc finger, RanBP2-type superfamily: A0A251RMH1, A0A251RR71, A0A251RUN9, A0A251S3Q0, A0A251S726, A0A251S855, CSDP1, A0A251SHE3, A0A251SJ19, A0A251SPX6, A0A251T0I5, A0A251T5I0, A0A251T7Q0, A0A251T9A0, A0A251TAH4, A0A251TCA2, A0A251TGI4, A0A251TJY7, A0A251TVR5, A0A251TY06, A0A251TZ63, A0A251U3N4, ATPTB2, A0A251U5A2, A0A251U630, A0A251U7J2, A0A251U7Q3, A0A251UHY4, PTB3, A0A251UR35, A0A251VA85, A0A251VKM3
PPR repeat family: A0A251SWX8, A0A251UFF3, A0A251UHH6, A0A251VF02, A0A251VQI7
E+ motif, and PPR repeat family: A0A251S9Z7, A0A251TPZ0, A0A251U0Y0, A0A251UGR5, A0A251VIT8
Pentatricopeptide repeat domain: A0A251UDS3, A0A251UEN8, A0A251UF45, A0A251UJU5, A0A251VBJ9, A0A251VCB6, A0A251VIN8
Mixed, incl. Zinc finger, RanBP2-type superfamily, and PTBP1-like, RNA recognition motif 2: A0A251RMH1, A0A251RR71, A0A251RUN9, A0A251S3Q0, A0A251SHE3, A0A251SJ19, A0A251SPX6, A0A251T0I5, A0A251T5I0, A0A251T7Q0, A0A251T9A0, A0A251TAH4, A0A251TCA2, A0A251TGI4, A0A251TVR5, A0A251TY06, A0A251TZ63, A0A251U3N4, ATPTB2, A0A251U5A2, A0A251U7J2, A0A251U7Q3, A0A251UHY4, PTB3, A0A251UR35, A0A251VA85, A0A251VKM3
Mostly uncharacterized, incl. Protein THYLAKOID ASSEMBLY 8-like, and Protein of unknown function (DUF2838): A0A251RVD1, A0A251RVH7, A0A251SB76, A0A251SJ75, A0A251SM46, A0A251SSC6, A0A251SW08, A0A251SZ42, A0A251T436, A0A251TIK7, A0A251UAH4, A0A251UMA7, A0A251UNE3, A0A251UPP8, A0A251UUM6, A0A251V1T5, A0A251V333, A0A251V5V4, A0A251VC77, A0A251VIP1
Mixed, incl. Protein of unknown function (DUF2838), and E motif: A0A251RVD1, A0A251RVH7, A0A251SB76, A0A251SJ75, A0A251SM46, A0A251SSC6, A0A251SZ42, A0A251T436, A0A251UAH4, A0A251UMA7, A0A251UNE3, A0A251UUM6, A0A251V333, A0A251V5V4, A0A251VIP1
Mitochondrial respiratory chain complex I assembly, and PPR repeat: A0A251RVH7, A0A251SB76, A0A251SJ75, A0A251SM46, A0A251UAH4, A0A251UMA7, A0A251V5V4
Protein THYLAKOID ASSEMBLY 8-like, and Pentatricopeptide repeat-containing protein At4g14850-like, plant: A0A251SW08, A0A251TIK7, A0A251UPP8, A0A251V1T5, A0A251VC77
Mixed, incl. PTBP1-like, RNA recognition motif 2, and Zinc finger, RanBP2-type superfamily: A0A251RMH1, A0A251RR71, A0A251RUN9, A0A251SHE3, A0A251SPX6, A0A251T5I0, A0A251T9A0, A0A251TAH4, A0A251TCA2, A0A251TGI4, A0A251TVR5, A0A251TY06, ATPTB2, A0A251U5A2, A0A251U7J2, A0A251U7Q3, A0A251UHY4, PTB3, A0A251UR35, A0A251VA85, A0A251VKM3
Mixed, incl. E+ motif, and E motif: A0A251RMG2, A0A251RSR6, A0A251RXR4, A0A251RXX0, A0A251RZR8, PPR336, A0A251S0Z7, PDE247, A0A251SCT5, A0A251SDN5, A0A251SHX1, A0A251SNN1, A0A251SP00, A0A251SQQ4, A0A251SRT3, A0A251SUH8, A0A251SYP5, A0A251T4F5, A0A251T8I4, PPR596, A0A251TLH6, A0A251TVD5, A0A251TW40, A0A251TW53, A0A251U0D9, A0A251U6I3, A0A251U9Q1, A0A251UCD8, A0A251UGV0, A0A251UKC7, A0A251UMV3, OSB3, A0A251UQU8, A0A251UZ29, OTP82, A0A251V0M4, A0A251V5Y5, NFD5, A0A251VAK3, A0A251VAR5, A0A251VN24
Mixed, incl. MTERF superfamily, mitochondrial/chloroplastic, and Mitochondrial mRNA modification: A0A251RMG2, A0A251RSR6, A0A251RXR4, A0A251RZR8, PPR336, A0A251S0Z7, A0A251SCT5, A0A251SHX1, A0A251SUH8, A0A251SYP5, A0A251T4F5, PPR596, A0A251TLH6, A0A251TW40, A0A251U0D9, A0A251U6I3, A0A251UKC7, A0A251UMV3, A0A251UQU8, OTP82, A0A251V0M4, A0A251V5Y5, NFD5, A0A251VN24
Mixed, incl. MTERF superfamily, mitochondrial/chloroplastic, and CRM domain-containing protein At3g25440-like: A0A251RXR4, A0A251RZR8, PPR336, A0A251SHX1, PPR596, A0A251TLH6, A0A251TW40, A0A251U0D9, A0A251UKC7, A0A251UQU8, NFD5, A0A251VN24
Mixed, incl. CRM domain-containing protein At3g25440-like, and Pentatricopeptide repeat-containing protein BIR6-like: A0A251RZR8, PPR336, A0A251SHX1, A0A251U0D9, NFD5
Mixed, incl. PTBP1-like, RNA recognition motif 2, and Ubiquitin-ubiquitin ligase activity: A0A251RMH1, A0A251RR71, A0A251SHE3, A0A251SPX6, A0A251T5I0, A0A251TAH4, A0A251TCA2, A0A251TVR5, A0A251TY06, ATPTB2, A0A251U7J2, A0A251U7Q3, PTB3, A0A251UR35, A0A251VA85, A0A251VKM3
Mixed, incl. Cytidine to uridine editing, and DYW domain: A0A251RMG2, A0A251RSR6, A0A251S0Z7, A0A251SCT5, A0A251SYP5, A0A251T4F5, A0A251U6I3, A0A251UMV3, OTP82, A0A251V0M4
Cytidine to uridine editing, and PPR repeat: A0A251RMG2, A0A251RSR6, A0A251S0Z7, A0A251T4F5, A0A251U6I3
Mixed, incl. PTBP1-like, RNA recognition motif 2, and Ubiquitin-ubiquitin ligase activity: A0A251RMH1, A0A251RR71, A0A251SHE3, A0A251SPX6, A0A251T5I0, A0A251TCA2, A0A251TVR5, ATPTB2, PTB3, A0A251VA85, A0A251VKM3
Mixed, incl. E+ motif, and Single-stranded DNA-binding protein: A0A251RXX0, PDE247, A0A251SDN5, A0A251SNN1, A0A251SP00, A0A251SQQ4, A0A251T8I4, A0A251TVD5, A0A251TW53, A0A251U9Q1, A0A251UCD8, A0A251UGV0, OSB3, A0A251VAR5
